Organism: Ascaris suum. Proteins placed by automatic annotation (unreviewed entries).

Member: alkylglycerone-phosphate synthase (EC 2.5.1.26). Genes: F1KSM0, F1KYD5
  a long chain fatty alcohol + a 1-acylglycerone 3-phosphate = a 1-O-alkylglycerone 3-phosphate + a long-chain fatty acid + H(+) [RHEA:36171]

Pathway: ether lipid biosynthesis (glycerolipid metabolism) in Ascaris suum.
